Organism: Lotus japonicus
Source: MapMan bin assignment (MapMan store resource 543)

Genes assigned to this bin (3):
- lotjagi1g1v0055100
- lotjagi1g1v0653000
- lotjagi6g1v0189800

MapMan bin: Multi-process regulation > calcium-dependent signalling > calcium sensor (CaM)
Identifier: 27.8.1
Parent bin: Multi-process regulation > calcium-dependent signalling
